A KEGG organism pathway
Organism: Methanosarcina mangrovi (Prokaryotes > Archaea > Methanobacteriota > Methanosarcina)
Derived from the reference map by orthology, which does not show that the pathway is active here.
Only part of this genome's gene assignments is listed here.

Reactions
- 4-Phospho-L-aspartate => L-Aspartate 4-semialdehyde. L-Aspartate 4-semialdehyde + Orthophosphate + NADP+ <=> 4-Phospho-L-aspartate + NADPH + H+ (R02291, EC 1.2.1.11). Catalysed by aspartate-semialdehyde dehydrogenase: asd (ACSAZL_18660).
- O-Phospho-L-serine => L-Serine. O-Phospho-L-serine + H2O <=> L-Serine + Orthophosphate (R00582, EC 3.1.3.3). Catalysed by phosphoserine phosphatase: serB (ACSAZL_22035).
- 2-Phospho-D-glycerate <=> 3-Phospho-D-glycerate (R01518, EC 5.4.2.12). Catalysed by 2,3-bisphosphoglycerate-independent phosphoglycerate mutase: ACSAZL_19905.

The pathway described above: Glycine, serine and threonine metabolism - Methanosarcina mangrovi
KEGG pathway mmaj00260
Class: Metabolism > Amino acid metabolism
